Pathway: Nicotinate and nicotinamide metabolism - Haloplanus rallus
KEGG pathway hra00760
Organism: Haloplanus rallus (Prokaryotes > Archaea > Methanobacteriota > Haloplanus)
Derived from the reference map by orthology, which does not show that the pathway is active here.
Class: Metabolism > Metabolism of cofactors and vitamins

Reactions:
  Nicotinate D-ribonucleotide <=> Deamino-NAD+. ATP + Nicotinate D-ribonucleotide <=> Diphosphate + Deamino-NAD+ (R03005, EC 2.7.7.1). Catalysed by nicotinamide-nucleotide adenylyltransferase: EI982_07865.
  Deamino-NAD+ => NAD+. ATP + Deamino-NAD+ + Ammonia <=> AMP + Diphosphate + NAD+ (R00189, EC 6.3.1.5). Catalysed by NAD+ synthase: EI982_11615.
  Nicotinate D-ribonucleotide <=> Nicotinate. Nicotinate D-ribonucleotide + Diphosphate + ADP + Orthophosphate <=> Nicotinate + 5-Phospho-alpha-D-ribose 1-diphosphate + ATP + H2O + H+ (R01724, EC 6.3.4.21). Catalysed by nicotinate phosphoribosyltransferase: EI982_11370.
  Nicotinate D-ribonucleotide => Nicotinate D-ribonucleoside. Nicotinate D-ribonucleotide + H2O <=> Nicotinate D-ribonucleoside + Orthophosphate (R03346, EC 3.1.3.5). Catalysed by 5'/3'-nucleotidase: surE (EI982_07335).
  Nicotinamide D-ribonucleotide <=> NAD+. ATP + Nicotinamide D-ribonucleotide <=> Diphosphate + NAD+ (R00137, EC 2.7.7.1). Catalysed by nicotinamide-nucleotide adenylyltransferase: EI982_07865.
  NAD+ => NADP+. ATP + NAD+ <=> ADP + NADP+ (R00104, EC 2.7.1.23). Catalysed by NAD+ kinase: EI982_07260, EI982_15970.
  NAD+ <=> NADP+. NADPH + NAD+ + H+ <=> NADP+ + NADH + H+ (R13176, EC 7.1.1.1). Catalysed by proton-translocating NAD(P)+ transhydrogenase subunit alpha: EI982_15895, EI982_15900; proton-translocating NAD(P)+ transhydrogenase subunit beta: EI982_15890.
  Nicotinamide D-ribonucleotide => Nicotinate D-ribonucleotide. Nicotinamide D-ribonucleotide + H2O <=> Nicotinate D-ribonucleotide + Ammonia (R02322, EC 3.5.1.42). Catalysed by nicotinamide-nucleotide amidase: EI982_15035.
  Nicotinamide D-ribonucleotide => Nicotinamide-beta-riboside. Nicotinamide D-ribonucleotide + H2O <=> Nicotinamide-beta-riboside + Orthophosphate (R02323, EC 3.1.3.5). Catalysed by 5'/3'-nucleotidase: surE.
